Polypeptide chain elongation in Candidatus Odyssella acanthamoebae

Class: Protein biosynthesis. Proteins placed by automatic annotation (unreviewed entries).

Other members. Genes: efp (ID47_04520, A0A077AZL3)
